EMBL GEMs Chroococcidiopsis thermalis PCC 7203: Fructose and mannose metabolism
Organism: Chroococcidiopsis thermalis PCC 7203
3 reactions and 5 genes.
The model file names no subsystems; reactions are grouped by the subsystem or pathway that their identifiers have in BiGG, VMH, KEGG or MetaCyc, so a group may be only a fragment of its pathway.

1. D Fructose 1 phosphate D glyceraldehyde 3 phosphate lyase, EC 4.1.2.13
   D-Fructose 1-phosphate <=> Dihydroxyacetone phosphate + D-Glyceraldehyde  (cytosol)
   Genes: WP_015156797.1

2. Mannose 1 phosphate guanylyltransferase, EC 2.7.7.13
   GTP + H+ + D-Mannose 1-phosphate => GDP-D-mannose + Diphosphate  (cytosol)
   Genes: WP_015154994.1 or WP_015155376.1

3. D sorbitol dehydrogenase  D fructose producing, EC 1.1.1.15
   NAD+ + D-Sorbitol => D-Fructose + H+ + NADH  (cytosol)
   Genes: WP_015153963.1 or WP_015154882.1